Glyoxylate and dicarboxylate metabolism in unclassified Christensenellaceae-Catabacteriaceae (metagenomic species pangenome msp_0354)
Subsystem of Gut microbiome atlas model msp_0354, a genome-scale metabolic model of unclassified Christensenellaceae-Catabacteriaceae (metagenomic species pangenome msp_0354). It holds 10 reactions.
The model file names no subsystems; reactions are grouped by the subsystem or pathway that their identifiers have in BiGG, VMH, KEGG or MetaCyc, so a group may be only a fragment of its pathway.

1. 4-Hydroxy-2-oxoglutarate glyoxylate-lyase (rxn00328), EC 4.1.3.16, 4.1.1.3, 4.1.2.14
   4-Hydroxy-2-oxoglutarate → Pyruvate + Glyoxalate  (cytosol)

2. Glycolate:NADP+ oxidoreductase (rxn00324), EC 1.1.1.79, 1.1.1.26
   NADPH + Glyoxalate + H+ → NADP + Glycolate  (cytosol)

3. (S)-2-Hydroxy-acid:oxygen 2-oxidoreductase (rxn00333), EC 1.1.3.15
   O2 + Glycolate → H2O2 + Glyoxalate  (cytosol)

4. Glycolate:NAD+ oxidoreductase (rxn00512), EC 1.1.1.26, 1.1.1.29
   NADH + Glyoxalate + H+ → NAD + Glycolate  (cytosol)

5. glycine synthase (rxn00908), EC 2.1.2.10
   NAD + Glycine + Tetrahydrofolate ⇌ NADH + CO2 + NH3 + 5-10-Methylenetetrahydrofolate  (cytosol)

6. 2-Phosphoglycolate phosphohydrolase (rxn00980), EC 3.1.3.18
   H2O + 2-Phosphoglycolate → Phosphate + H+ + Glycolate  (cytosol)

7. (R)-Glycerate:NAD+ oxidoreductase (rxn01280), EC 1.1.1.60
   NADH + H+ + Tartronate semialdehyde → NAD + Glycerate  (cytosol)

8. (R)-Glycerate:NADP+ oxidoreductase (rxn01281), EC 1.1.1.60
   NADPH + H+ + Tartronate semialdehyde → NADP + Glycerate  (cytosol)

9. Glycol:NAD+ oxidoreductase (rxn01305), EC 1.1.1.77
   NAD + 1,2-Ethanediol ⇌ NADH + H+ + Glycolaldehyde  (cytosol)

10. glycolaldehyde:NAD+ oxidoreductase (rxn00979), EC 1.2.1.21
   H2O + NAD + Glycolaldehyde → NADH + 2 H+ + Glycolate  (cytosol)